Purine synthesis in Gracilibacillus massiliensis DSM 29726
Subsystem of AGORA2 Gracilibacillus massiliensis DSM 29726, a genome-scale metabolic model of Gracilibacillus massiliensis DSM 29726, version 2.01. It holds 13 reactions and 13 genes.
Reactions are grouped by the subsystem they have in other AGORA2 strains.

1. adenylsuccinate lyase (ADSL1r), EC 4.3.2.2
   N6-(1,2-Dicarboxyethyl)-AMP <=> AMP + Fumarate  (cytoplasm)
   Genes: BN3107_RS03130 or BN3107_RS03130

2. adenylosuccinate lyase (ADSL2r), EC 4.3.2.2
   (S)-2-[5-Amino-1-(5-phospho-D-ribosyl)imidazole-4-carboxamido]succinate <=> 5-Amino-1-(5-Phospho-D-ribosyl)imidazole-4-carboxamide + Fumarate  (cytoplasm)
   Genes: BN3107_RS03130

3. Phosphoribosylaminoimidazolecarboxamide Formyltransferase (AICART), EC 2.1.2.3
   10-Formyltetrahydrofolate + 5-Amino-1-(5-Phospho-D-ribosyl)imidazole-4-carboxamide <=> 5-Formamido-1-(5-phospho-D-ribosyl)imidazole-4-carboxamide + 5,6,7,8-Tetrahydrofolate  (cytoplasm)
   Genes: BN3107_RS03090

4. IMP Cyclohydrolase (IMPC), EC 2.1.2.3, 3.5.4.10
   Water + IMP <=> 5-Formamido-1-(5-phospho-D-ribosyl)imidazole-4-carboxamide  (cytoplasm)
   Genes: BN3107_RS03090

5. 1-(5-Phosphoribosyl)-5-amino-4-imidazolecarboxamide:pyrophosphate phosphoribosyltransferase (AICAMPRT)
   5-Amino-4-imidazolecarboxyamide + 5-Phospho-alpha-D-ribose 1-diphosphate => 5-Amino-1-(5-Phospho-D-ribosyl)imidazole-4-carboxamide + proton + Diphosphate  (cytoplasm)
   Genes: BN3107_RS08905

6. phosphoribosylaminoimidazole carboxylase (mutase rxn) (AIRC3), EC 5.4.99.18
   5-amino-1-(5-phospho-D-ribosyl)imidazole-4-carboxylate <=> 5-phosphoribosyl-5-carboxyaminoimidazole  (cytoplasm)
   Genes: BN3107_RS03140

7. Glutamine Phosphoribosyldiphosphate Amidotransferase (GLUPRT), EC 2.4.2.14
   L-glutamine + Water + 5-Phospho-alpha-D-ribose 1-diphosphate => L-glutamate + Diphosphate + 5-Phospho-beta-D-ribosylamine  (cytoplasm)
   Genes: BN3107_RS03105

8. phosphoribosylglycinamide synthetase (PRAGS), EC 6.3.4.13
   ATP + Glycine + 5-Phospho-beta-D-ribosylamine => ADP + N1-(5-Phospho-D-ribosyl)glycinamide + proton + hydrogenphosphate  (cytoplasm)
   Genes: BN3107_RS03085

9. phosphoribosylglycinamide formyltransferase, irreversible (GARFTi), EC 2.1.2.2
   10-Formyltetrahydrofolate + N1-(5-Phospho-D-ribosyl)glycinamide => N2-Formyl-N1-(5-phospho-D-ribosyl)glycinamide + proton + 5,6,7,8-Tetrahydrofolate  (cytoplasm)
   Genes: BN3107_RS03095

10. Phosphoribosylformylglycinamidine Synthase (PRFGS), EC 6.3.5.3
   ATP + N2-Formyl-N1-(5-phospho-D-ribosyl)glycinamide + L-glutamine + Water => ADP + 2-(Formamido)-N1-(5-phospho-D-ribosyl)acetamidine + L-glutamate + proton + hydrogenphosphate  (cytoplasm)
   Genes: BN3107_RS03120 and BN3107_RS03115 and BN3107_RS03110

11. phosphoribosylaminoimidazole synthase (PRAIS), EC 6.3.3.1
   ATP + 2-(Formamido)-N1-(5-phospho-D-ribosyl)acetamidine => ADP + 5-amino-1-(5-phospho-D-ribosyl)imidazole + 2 proton + hydrogenphosphate  (cytoplasm)
   Genes: BN3107_RS03100

12. phosphoribosylaminoimidazole carboxylase (AIRC2), EC 6.3.4.18
   5-amino-1-(5-phospho-D-ribosyl)imidazole + ATP + Bicarbonate => 5-phosphoribosyl-5-carboxyaminoimidazole + ADP + proton + hydrogenphosphate  (cytoplasm)
   Genes: BN3107_RS03135

13. phosphoribosylaminoimidazolesuccinocarboxamide synthase (PRASCSi), EC 6.3.2.6
   5-amino-1-(5-phospho-D-ribosyl)imidazole-4-carboxylate + L-aspartate + ATP => (S)-2-[5-Amino-1-(5-phospho-D-ribosyl)imidazole-4-carboxamido]succinate + ADP + proton + hydrogenphosphate  (cytoplasm)
   Genes: BN3107_RS03125

Genes: BN3107_RS03130, BN3107_RS08905, BN3107_RS03090, BN3107_RS03135, BN3107_RS03140, BN3107_RS03095, BN3107_RS03105, BN3107_RS03085, BN3107_RS03100, BN3107_RS03125, BN3107_RS03120, BN3107_RS03115, BN3107_RS03110